One subsystem of EMBL GEMs Herbaspirillum frisingense AA6, a genome-scale metabolic model of Herbaspirillum frisingense AA6: 14 reactions and 13 genes.
The model file names no subsystems; reactions are grouped by the subsystem or pathway that their identifiers have in BiGG, VMH, KEGG or MetaCyc, so a group may be only a fragment of its pathway.

- Acetyl-CoA + L-Homoserine <-> CoA + O Acetyl L homoserine in the cytosol. Homoserine O trans acetylase (EC 2.3.1.31), encoded by WP_079216352.1 or (WP_079217294.1 and WP_079217295.1).
- Hydrogen sulfide + O Acetyl L homoserine -> Acetate + H+ + L-Homocysteine in the cytosol. O acetylhomoserine  thiol  lyase (EC 2.5.1.49), encoded by WP_079215702.1 or WP_079218524.1.
- S-Adenosyl-L-homocysteine + H2O <-> Adenosine + L-Homocysteine in the cytosol. Adenosylhomocysteinase (EC 3.3.1.1), encoded by WP_079217962.1.
- L-Homocysteine + L-Serine -> L-Cystathionine + H2O in the cytosol. Cystathionine beta synthase (EC 4.2.1.22), no gene assigned.
- L-Cystathionine + H2O -> L-Homocysteine + Ammonium + Pyruvate in the cytosol. Cystathionine b-lyase (EC 4.4.1.8), encoded by WP_079214465.1.
- 5-Methyltetrahydrofolate + L-Homocysteine -> H+ + L-Methionine + 5,6,7,8-Tetrahydrofolate in the cytosol. Methionine synthase (EC 2.1.1.13), encoded by WP_079217909.1.
- ATP + H2O + L-Methionine -> S-Adenosyl-L-methionine + Phosphate + Diphosphate in the cytosol. Methionine adenosyltransferase (EC 2.5.1.6), encoded by WP_079217961.1.
- S-Adenosyl-L-methionine + Cytosine <-> S-Adenosyl-L-homocysteine + H+ + 5-Methylcytosine in the cytosol. Cytosine 5 methyltransferase (EC 2.1.1.37), no gene assigned.
- S-Adenosyl-L-homocysteine + H2O -> Adenine + S-Ribosyl-L-homocysteine in the cytosol. S-adenosylhomocysteine nucleosidase (EC 3.2.2.9), encoded by WP_079217908.1.
- Hydrogen peroxide + L-Methionine -> H2O + L-Methionine Sulfoxide in the cytosol. Methionine oxidation (spontaneous), spontaneous (no gene).
- L-Methionine Sulfoxide + Reduced thioredoxin -> H2O + L-Methionine + Oxidized thioredoxin in the cytosol. L-methionine-S-oxide reductase (EC 1.8.4.14), encoded by WP_079219206.1 or (WP_050469112.1 and WP_079219206.1).
- Hydrogen peroxide + L-Methionine -> H2O + L-methionine-R-sulfoxide in the cytosol. Methionine oxidation 2 (spontaneous), spontaneous (no gene).
- L-methionine-R-sulfoxide + Reduced thioredoxin -> H2O + L-Methionine + Oxidized thioredoxin in the cytosol. L-methionine-R-sulfoxide reductase (EC 1.8.4.14), encoded by WP_079215045.1 or WP_079219206.1 or (WP_050469112.1 and WP_079215045.1).
- 5-Methyltetrahydrofolate + L-Homocysteine -> L-Methionine + 5,6,7,8-Tetrahydrofolate in the cytosol. METS (EC 2.1.1.13), encoded by WP_079217909.1.

Genes: WP_079217962.1, WP_079217908.1, WP_079215702.1, WP_079218524.1, WP_079214465.1, WP_079216352.1, WP_079217294.1, WP_079217295.1, WP_079217961.1, WP_079217909.1, WP_079219206.1, WP_050469112.1, WP_079215045.1

Subsystem: Methionine Metabolism